A KEGG organism pathway
Organism: Ciconia boyciana (Oriental stork) (Eukaryotes > Animals > Birds > other Neoaves)
Projected from a reference pathway through KEGG orthologs, so not all of it need apply to this organism.
Only part of this genome's gene assignments is listed here.

Genes
PIKFYVE (140657542): 1-phosphatidylinositol-3-phosphate 5-kinase [K00921; EC 2.7.1.150]
140655291: lysosomal acid lipase/cholesteryl ester hydrolase [K01052; EC 3.1.1.13]
LIPA (140655640): lysosomal acid lipase/cholesteryl ester hydrolase [K01052; EC 3.1.1.13]
PPT2 (140644758): palmitoyl-protein thioesterase [K01074; EC 3.1.2.22]
PPT1 (140662201): palmitoyl-protein thioesterase [K01074; EC 3.1.2.22]
NAGPA (140659148): N-acetylglucosamine-1-phosphodiester alpha-N-acetylglucosaminidase [K01125; EC 3.1.4.45]
GALNS (140656582): N-acetylgalactosamine-6-sulfatase [K01132; EC 3.1.6.4]
ARSA (140649194): arylsulfatase A [K01134; EC 3.1.6.8]
ARSB (140651081): arylsulfatase B [K01135; EC 3.1.6.12]
IDS (140658326): iduronate 2-sulfatase [K01136; EC 3.1.6.13]
GNS (140652363): N-acetylglucosamine-6-sulfatase [K01137; EC 3.1.6.14]
DNASE2B (140654297): deoxyribonuclease II [K01158; EC 3.1.22.1]
NEU1 (140644754): sialidase-1 [K01186; EC 3.2.1.18]
GLA (140658601): alpha-galactosidase [K01189; EC 3.2.1.22]
MANBA (140652404): beta-mannosidase [K01192; EC 3.2.1.25]
GUSB (140661060): beta-glucuronidase [K01195; EC 3.2.1.31]
HYAL4 (140643821): (RefSeq) LOW QUALITY PROTEIN: hyaluronidase-4 [K01197; EC 3.2.1.35]
SPAM1 (140655254): (RefSeq) hyaluronidase PH-20 [K01197; EC 3.2.1.35]
140655305: hyaluronidase-1-like [K01197; EC 3.2.1.35]
140657948: hyaluronidase-1-like [K01197; EC 3.2.1.35]
140657949: hyaluronidase-2-like [K01197; EC 3.2.1.35]
HYAL3 (140658296): (RefSeq) hyaluronidase-3 isoform X1 [K01197; EC 3.2.1.35]
140644272: glucosylceramidase [K01201; EC 3.2.1.45]
GBA1 (140644273): glucosylceramidase [K01201; EC 3.2.1.45]
GALC (140653053): galactosylceramidase [K01202; EC 3.2.1.46]
NAGA (140654526): alpha-N-acetylgalactosaminidase [K01204; EC 3.2.1.49]
NAGLU (140662499): alpha-N-acetylglucosaminidase [K01205; EC 3.2.1.50]
FUCA2 (140649186): alpha-L-fucosidase [K01206; EC 3.2.1.51]
FUCA1 (140662163): alpha-L-fucosidase [K01206; EC 3.2.1.51]
IDUA (140651003): L-iduronidase [K01217; EC 3.2.1.76]
CTSC (140646588): cathepsin C [K01275; EC 3.4.14.1]
TPP1 (140646719): tripeptidyl-peptidase I [K01279; EC 3.4.14.9]
140643726: cathepsin G [K01319; EC 3.4.21.20]
CTSB (140650233): cathepsin B [K01363; EC 3.4.22.1]
140643515: procathepsin L-like [K01365; EC 3.4.22.15]
CTSL (140651042): (RefSeq) procathepsin L [K01365; EC 3.4.22.15]
CTSH (140655346): cathepsin H [K01366; EC 3.4.22.16]
LGMN (140653297): legumain [K01369; EC 3.4.22.34]
CTSK (140644293): cathepsin K [K01371; EC 3.4.22.38]
CTSD (140652803): cathepsin D [K01379; EC 3.4.23.5]
CTSE (140643179): cathepsin E [K01382; EC 3.4.23.34]
140659075: cathepsin E [K01382; EC 3.4.23.34]
AGA (140652218): N4-(beta-N-acetylglucosaminyl)-L-asparaginase [K01444; EC 3.5.1.26]
SGSH (140660213): N-sulfoglucosamine sulfohydrolase [K01565; EC 3.10.1.1]
ATP6V1H (140647651): V-type H+-transporting ATPase subunit H [K02144]
140644129: V-type H+-transporting ATPase subunit A [K02145; EC 7.1.2.2]
ATP6V1A (140660236): V-type H+-transporting ATPase subunit A [K02145; EC 7.1.2.2]
ATP6V0D2 (140647538): V-type H+-transporting ATPase subunit d [K02146]
ATP6V0D1 (140656525): V-type H+-transporting ATPase subunit d [K02146]
ATP6V1B2 (140643885): V-type H+-transporting ATPase subunit B [K02147]
ATP6V1B1 (140651832): V-type H+-transporting ATPase subunit B [K02147]
ATP6V1C1 (140647458): V-type H+-transporting ATPase subunit C [K02148]
ATP6V1C2 (140650386): V-type H+-transporting ATPase subunit C [K02148]
ATP6V1D (140653263): V-type H+-transporting ATPase subunit D [K02149]
ATP6V1E1 (140657232): V-type H+-transporting ATPase subunit E [K02150]
ATP6V1F (140649399): V-type H+-transporting ATPase subunit F [K02151]
ATP6V1G3 (140654807): V-type H+-transporting ATPase subunit G [K02152]
ATP6V1G1 (140661328): V-type H+-transporting ATPase subunit G [K02152]
ATP6V0E2 (140656178): V-type H+-transporting ATPase subunit e [K02153]
ATP6V0E1 (140657153): V-type H+-transporting ATPase subunit e [K02153]
ATP6V0A4 (140646127): V-type H+-transporting ATPase subunit a [K02154]
TCIRG1 (140653640): V-type H+-transporting ATPase subunit a [K02154]
ATP6V0A2 (140660073): V-type H+-transporting ATPase subunit a [K02154]
ATP6V0A1 (140662595): V-type H+-transporting ATPase subunit a [K02154]
ATP6V0C (140658896): V-type H+-transporting ATPase 16kDa proteolipid subunit [K02155]
ATP6V0B (140654620): V-type H+-transporting ATPase 21kDa proteolipid subunit [K03661]
ATP6AP1 (140645496): V-type H+-transporting ATPase S1 subunit [K03662]
140655399: V-type H+-transporting ATPase S1 subunit [K03662]
LAMTOR3 (140652479): ragulator complex protein LAMTOR3 [K04370]
CLTA (140651030): clathrin light chain A [K04644]
CLTB (140657138): clathrin light chain B [K04645]
CLTCL1 (140659721): clathrin heavy chain [K04646]
CLTC (140660997): clathrin heavy chain [K04646]
MCOLN1 (140645136): mucolipin 1 [K04992]
MCOLN2 (140654068): mucolipin 2 [K04993]
CLCN7 (140658976): chloride channel 7 [K05016]
TLR3 (140652010): (RefSeq) toll-like receptor 3 isoform X1 [K05401]
TLR7 (140647823): toll-like receptor 7 [K05404]
ABCA2 (140661144): ATP-binding cassette, subfamily A (ABC1), member 2 [K05642]
ABCA5 (140660260): ATP-binding cassette, subfamily A (ABC1), member 5 [K05648]
PLA2G15 (140656666): lysophospholipase III [K06129; EC 3.1.1.5]
CD63 (140644431): (RefSeq) CD63 antigen [K06497]
LAMP1 (140646235): (RefSeq) lysosome-associated membrane glycoprotein 1 isoform X1 [K06528]
LAMP2 (140658353): (RefSeq) lysosome-associated membrane glycoprotein 2 isoform X1 [K06528]
LAMP3 (140654446): (RefSeq) lysosome-associated membrane glycoprotein 3 [K06562]
IGF2R (140649266): (RefSeq) cation-independent mannose-6-phosphate receptor [K06564]
MTOR (140661508): serine/threonine-protein kinase mTOR [K07203; EC 2.7.11.1]
RPTOR (140660234): regulatory associated protein of mTOR [K07204]
RAB7A (140658133): Ras-related protein Rab-7A [K07897; EC 3.6.5.2]
ARL8A (140643140): ADP-ribosylation factor-like protein 8 [K07955]
140655173: ADP-ribosylation factor-like protein 8 [K07955]
ARL8B (140658270): ADP-ribosylation factor-like protein 8 [K07955]
SLC2A6 (140661281): MFS transporter, SP family, solute carrier family 2 (facilitated glucose transporter), member 6 [K08144]
GNPTAB (140656191): UDP-N-acetylglucosamine-lysosomal-enzyme [K08239; EC 2.7.8.17]
MLST8 (140658796): target of rapamycin complex subunit LST8 [K08266]
BLOC1S4 (140647814): biogenesis of lysosome-related organelles complex 1 subunit 4 [K08366]
STX17 (140647822): syntaxin 17 [K08491]
SNAP29 (140659838): synaptosomal-associated protein 29 [K08509]
VAMP8 (140643797): vesicle-associated membrane protein 8 [K08512]
VAMP7 (140658322): vesicle-associated membrane protein 7 [K08515]
CTSZ (140659289): cathepsin X [K08568; EC 3.4.18.1]
140645504: transcription factor E3 [K09105]
MITF (140657999): microphthalmia-associated transcription factor [K09455]
GNPTG (140659109): N-acetylglucosamine-1-phosphate transferase, gamma subunit [K10087]
M6PR (140659021): cation-dependent mannose-6-phosphate receptor [K10089]
HGSNAT (140652475): heparan-alpha-glucosaminide N-acetyltransferase [K10532; EC 2.3.1.78]
TELO2 (140658852): telomere length regulation protein [K11137]
AP2A1 (140644705): AP-2 complex subunit alpha [K11824]
AP2A2 (140652920): AP-2 complex subunit alpha [K11824]
AP2B1 (140661066): AP-2 complex subunit beta-1 [K11825]
AP2M1 (140654488): AP-2 complex subunit mu-1 [K11826]
AP2S1 (140645369): AP-2 complex subunit sigma-1 [K11827]
SLC17A5 (140648874): MFS transporter, ACS family, solute carrier family 17 (sodium-dependent inorganic phosphate cotransporter), member 5 [K12301]
ENTPD4 (140643969): ectonucleoside triphosphate diphosphohydrolase 4 [K12305; EC 3.6.1.6]
MFSD8 (140651541): MFS transporter, DHA1 family, ceroid-lipofuscinosis neuronal protein 7 [K12307]
GLB1 (140648160): beta-galactosidase [K12309; EC 3.2.1.23]
CTBS (140654695): di-N-acetylchitobiase [K12310; EC 3.2.1.-]
MAN2B1 (140645080): lysosomal alpha-mannosidase [K12311; EC 3.2.1.24]
140659255: lysosomal alpha-glucosidase [K12316; EC 3.2.1.20]
GAA (140660212): lysosomal alpha-glucosidase [K12316; EC 3.2.1.20]
SLC11A1 (140657404): natural resistance-associated macrophage protein 1 [K12347]
ASAH1 (140652197): acid ceramidase [K12348; EC 3.5.1.23]
SMPD1 (140646713): sphingomyelin phosphodiesterase [K12350; EC 3.1.4.12]
CLN6 (140655970): ceroid-lipofuscinosis neuronal protein 6 [K12359]
CLN8 (140648814): ceroid-lipofuscinosis neuronal protein 8 [K12360]
HEXB (140650442): hexosaminidase [K12373; EC 3.2.1.52]
HEXA (140655937): hexosaminidase [K12373; EC 3.2.1.52]
140655271: prosaposin-like [K12382]
140655273: prosaposin [K12382]
GM2A (140656665): ganglioside GM2 activator [K12383]
SCARB2 (140651677): lysosome membrane protein 2 [K12384]
CTNS (140660938): cystinosin [K12386]
LAPTM4B (140646857): lysosomal-associated transmembrane protein [K12387]
LAPTM4A (140650334): lysosomal-associated transmembrane protein [K12387]
LAPTM5 (140662080): lysosomal-associated transmembrane protein [K12387]
SORT1 (140643234): sortilin [K12388]
CLN3 (140645635): battenin [K12389]
CLN5 (140646318): ceroid-lipofuscinosis neuronal protein 5 [K12390]
AP1G1 (140656594): AP-1 complex subunit gamma-1 [K12391]
AP1B1 (140659749): AP-1 complex subunit beta-1 [K12392]
AP1M1 (140643570): AP-1 complex subunit mu [K12393]
AP1M2 (140645216): AP-1 complex subunit mu [K12393]
AP1S1 (140645305): AP-1 complex subunit sigma 1/2 [K12394]
AP1S2 (140645882): AP-1 complex subunit sigma 1/2 [K12394]
AP1S3 (140653987): AP-1 complex subunit sigma-3 [K12395]
AP3D1 (140643448): AP-3 complex subunit delta [K12396]
AP3B1 (140650847): AP-3 complex subunit beta [K12397]
AP3B2 (140655930): AP-3 complex subunit beta [K12397]
AP3S1 (140651238): AP-3 complex subunit sigma [K12399]
AP3S2 (140655120): AP-3 complex subunit sigma [K12399]
AP4E1 (140655274): AP-4 complex subunit epsilon-1 [K12400]
AP4B1 (140662710): AP-4 complex subunit beta-1 [K12401]
AP4M1 (140645295): AP-4 complex subunit mu-1 [K12402]
AP4S1 (140652595): AP-4 complex subunit sigma-1 [K12403]
GGA1 (140655297): ADP-ribosylation factor-binding protein GGA [K12404]
GGA2 (140658927): ADP-ribosylation factor-binding protein GGA [K12404]
GGA3 (140660278): ADP-ribosylation factor-binding protein GGA [K12404]
NPC2 (140653517): Niemann-Pick C2 protein [K13443]
TPCN2 (140652585): two pore calcium channel protein 2 [K14077]
SLC36A4 (140646577): solute carrier family 36 (proton-coupled amino acid transporter) [K14209]
140656788: solute carrier family 36 (proton-coupled amino acid transporter) [K14209]
ACP5 (140645177): tartrate-resistant acid phosphatase type 5 [K14379; EC 3.1.3.2]
ACP2 (140653464): lysosomal acid phosphatase [K14410; EC 3.1.3.2]
SLC15A3 (140652780): solute carrier family 15 (peptide/histidine transporter), member 3/4 [K14638]
SLC15A4 (140659702): solute carrier family 15 (peptide/histidine transporter), member 3/4 [K14638]
SLC38A9 (140651170): solute carrier family 38 (sodium-coupled neutral amino acid transporter), member 9 [K14995]
SLC29A1 (140649449): solute carrier family 29 (equilibrative nucleoside transporter), member 1/2/3 [K15014]
SLC29A3 (140655929): solute carrier family 29 (equilibrative nucleoside transporter), member 1/2/3 [K15014]
140658544: Ras-related GTP-binding protein A/B [K16185]
RRAGD (140648949): Ras-related GTP-binding protein C/D [K16186]
RRAGC (140662238): Ras-related GTP-binding protein C/D [K16186]
BLOC1S2 (140655455): biogenesis of lysosome-related organelles complex 1 subunit 2 [K16750]
TPCN1 (140659769): two pore calcium channel protein 1 [K16896]
VPS26A (140655740): vacuolar protein sorting-associated protein 26A/B [K18466]
VPS26B (140661833): vacuolar protein sorting-associated protein 26A/B [K18466]
VPS29 (140659822): vacuolar protein sorting-associated protein 29 [K18467]
140659853: vacuolar protein sorting-associated protein 29 [K18467]
VPS35 (140656387): vacuolar protein sorting-associated protein 35 [K18468]
AP5Z1 (140659043): AP-5 complex subunit zeta-1 [K19025]
SPG11 (140656243): spatacsin [K19026]
ZFYVE26 (140652870): zinc finger FYVE domain-containing protein 26 [K19027]
LITAF (140659031): lipopolysaccharide-induced tumor necrosis factor-alpha factor [K19363]
VPS13A (140650576): vacuolar protein sorting-associated protein 13A/C [K19525]
VPS13C (140656002): vacuolar protein sorting-associated protein 13A/C [K19525]
SNAPIN (140644104): SNARE-associated protein Snapin [K20002]
OSBPL1A (140647703): oxysterol-binding protein-related protein 1/2 [K20174]
OSBPL2 (140659694): oxysterol-binding protein-related protein 1/2 [K20174]
VPS11 (140661926): vacuolar protein sorting-associated protein 11 [K20179]
VPS16 (140652201): vacuolar protein sorting-associated protein 16 [K20180]
VPS18 (140653050): vacuolar protein sorting-associated protein 18 [K20181]
VPS33A (140659938): vacuolar protein sorting-associated protein 33A [K20182]
VPS39 (140652969): Vam6/Vps39-like protein vacuolar protein sorting-associated protein 39 [K20183]
VPS41 (140648112): vacuolar protein sorting-associated protein 41 [K20184]
BLOC1S1 (140644435): biogenesis of lysosome-related organelles complex 1 subunit 1 [K20185]
BLOC1S6 (140655851): biogenesis of lysosome-related organelles complex 1 subunit 6 [K20188]
DTNBP1 (140648016): dysbindin [K20189]
LAMTOR1 (140646685): ragulator complex protein LAMTOR1 [K20397]
LAMTOR2 (140644099): ragulator complex protein LAMTOR2 [K20398]
LAMTOR4 (140645308): ragulator complex protein LAMTOR4 [K20399]
DEPTOR (140647403): DEP domain-containing mTOR-interacting protein [K20402]
140659602: DEP domain-containing mTOR-interacting protein [K20402]
TTI1 (140659629): TELO2-interacting protein 1 [K20403]
OSBP (140652845): oxysterol-binding protein 1 [K20456]
OSBPL3 (140648312): oxysterol-binding protein-related protein 3/6/7 [K20463]
140657292: oxysterol-binding protein-related protein 3/6/7 [K20463]
OSBPL7 (140662340): oxysterol-binding protein-related protein 3/6/7 [K20463]
OSBPL5 (140653769): oxysterol-binding protein-related protein 5 [K20464]
KXD1 (140643551): KxDL motif-containing protein 1 [K20818]
BORCS5 (140658377): BLOC-1 related complex subunit 5 [K20819]
BORCS6 (140648942): BLOC-1 related complex subunit 6 [K20820]
BORCS7 (140655939): BLOC-1 related complex subunit 7 [K20821]
BORCS8 (140643645): BLOC-1 related complex subunit 8 [K20822]
SLC11A2 (140644375): natural resistance-associated macrophage protein 2 [K21398]
FIG4 (140649031): phosphatidylinositol 3,5-bisphosphate 5-phosphatase [K22913; EC 3.1.3.-]
PLEKHM1 (140662387): pleckstrin homology domain-containing family M member 1 [K23282]
OSTM1 (140649017): osteopetrosis-associated transmembrane protein 1 (chloride channel 7 beta subunit) [K23863]
DMXL1 (140651229): rabconnectin-3a [K24155]
DMXL2 (140655143): rabconnectin-3a [K24155]
ROGDI (140659180): protein rogdi [K24628]
WDR7 (140651496): rabconnectin-3b [K24738]
TMEM175 (140651082): TMEM175 potassium channel family protein [K24915]
NCOA7 (140649099): nuclear receptor coactivator 7 [K25442]
GPR155 (140657477): lysosomal cholesterol signaling protein [K28455]

The pathway described above: Lysosome - Ciconia boyciana (Oriental stork)
KEGG pathway cboy04142
Class: Cellular Processes > Transport and catabolism
